Nucleotide excision repair - Roseburia rectibacter
KEGG pathway rrk03420
Organism: Roseburia rectibacter (Prokaryotes > Bacteria > Clostridia > Roseburia)
Projected from a reference pathway through KEGG orthologs, so not all of it need apply to this organism.
Class: Genetic Information Processing > Replication and repair

Nucleotide excision repair (NER) is a mechanism to recognize and repair bulky DNA damage caused by compounds, environmental carcinogens, and exposure to UV-light. In humans hereditary defects in the NER pathway are linked to at least three diseases: xeroderma pigmentosum (XP), Cockayne syndrome (CS), and trichothiodystrophy (TTD). The repair of damaged DNA involves at least 30 polypeptides within two different sub-pathways of NER known as transcription-coupled repair (TCR-NER) and global genome repair (GGR-NER). TCR refers to the expedited repair of lesions located in the actively transcribed strand of genes by RNA polymerase II (RNAP II). In GGR-NER the first step of damage recognition involves XPC-hHR23B complex together with XPE complex (in prokaryotes, uvrAB complex). The following steps of GGR-NER and TCR-NER are similar.

Genes:
- mfd (H8S51_003410): transcription-repair coupling factor [K03723; EC 5.6.2.4]
- H8S51_007490: ATP-binding cassette domain-containing protein [K03701]
- uvrA (H8S51_015840): excinuclease ABC subunit UvrA [K03701]
- uvrB (H8S51_015845): excinuclease ABC subunit UvrB [K03702]
- uvrC (H8S51_016520): excinuclease ABC subunit UvrC [K03703]
- pcrA (H8S51_006270): DNA helicase PcrA [K03657; EC 5.6.2.4]
- H8S51_009085: ATP-dependent helicase [K03657; EC 5.6.2.4]
- H8S51_012515: HAD-IA family hydrolase [K03657; EC 5.6.2.4]
- polA (H8S51_006065): DNA polymerase I [K02335; EC 2.7.7.7]
- ligA (H8S51_011300): NAD-dependent DNA ligase LigA [K01972; EC 6.5.1.2]
- H8S51_006550: DEAD/DEAH box helicase family protein [K10844; EC 5.6.2.3]
